# Solute transport > carrier-mediated transport > APC superfamily > AAAP family > solute transporter (AAAP)

Organism: Gossypium hirsutum
Source: MapMan bin assignment (PLAZA 5.0)

Genes assigned to this bin (42):
Gohir.A02G080000, Gohir.A02G112714, Gohir.A02G123200, Gohir.A04G083400, Gohir.A05G294300, Gohir.A05G332300, Gohir.A05G366200, Gohir.A05G366500, Gohir.A06G026600, Gohir.A06G159300, Gohir.A06G159400, Gohir.A07G177500, Gohir.A09G016000, Gohir.A09G154400, Gohir.A10G122000, Gohir.A10G204200, Gohir.A11G069500, Gohir.A11G160800, Gohir.A12G056800, Gohir.A13G052401, Gohir.A13G074900, Gohir.D02G087840, Gohir.D02G087880, Gohir.D03G060602, Gohir.D03G074600,
Gohir.D04G048600, Gohir.D04G048800, Gohir.D04G071000, Gohir.D04G122100, Gohir.D05G294800, Gohir.D06G023900, Gohir.D06G165200, Gohir.D06G165300, Gohir.D07G185500, Gohir.D09G014700, Gohir.D09G150050, Gohir.D10G144000, Gohir.D10G212100, Gohir.D11G073500, Gohir.D11G167100, Gohir.D12G056200, Gohir.D13G075100

Identifier: 24.2.3.4.7
Parent bin: Solute transport > carrier-mediated transport > APC superfamily > AAAP family
